One subsystem of EMBL GEMs Methylacidiphilum infernorum V4, a genome-scale metabolic model of Methylacidiphilum infernorum V4: 3 reactions and 3 genes.
The model file names no subsystems; reactions are grouped by the subsystem or pathway that their identifiers have in BiGG, VMH, KEGG or MetaCyc, so a group may be only a fragment of its pathway.

1. Adenylate kinase (Inorganic triphosphate), EC 2.7.4.3
   AMP + Inorganic triphosphate ⇌ ADP + Diphosphate  (cytosol)
   Genes: WP_012463159.1

2. CTP synthase  NH3, EC 6.3.4.2
   ATP + Ammonium + UTP → ADP + CTP + 2 H+ + Phosphate  (cytosol)
   Genes: WP_012463292.1

3. 5-Methylcytosine aminohydrolase, EC 3.5.4.1
   H+ + H2O + 5-Methylcytosine ⇌ Ammonium + Thymine  (cytosol)
   Genes: WP_012464518.1

Subsystem: Nucleotide Metabolism